Organism: Hymenobacter jeollabukensis. Proteins placed by automatic annotation (unreviewed entries).

Sub-pathway: 5-aminolevulinate from L-glutamyl-tRNA(Glu)
Step 1 of 2: glutamyl-tRNA reductase (EC 1.2.1.70). Genes: hemA (FDY95_05305, A0A5R8WUT6)
  (S)-4-amino-5-oxopentanoate + tRNA(Glu) + NADP(+) = L-glutamyl-tRNA(Glu) + NADPH + H(+) [RHEA:12344]
Step 2 of 2: glutamate-1-semialdehyde 2,1-aminomutase (EC 5.4.3.8). Genes: hemL (FDY95_02335, A0A5R8WWX3)
  (S)-4-amino-5-oxopentanoate = 5-aminolevulinate [RHEA:14265]

Sub-pathway: coproporphyrinogen-III from 5-aminolevulinate
Step 1 of 4: porphobilinogen synthase (EC 4.2.1.24). Genes: hemB (FDY95_07990, A0A5R8WRY7)
  2 5-aminolevulinate = porphobilinogen + 2 H2O + H(+) [RHEA:24064]
Step 4 of 4: uroporphyrinogen decarboxylase (EC 4.1.1.37). Genes: hemE (FDY95_20530, A0A5R8WKA0)
  uroporphyrinogen III + 4 H(+) = coproporphyrinogen III + 4 CO2 [RHEA:19865]

Pathway: protoporphyrin-IX biosynthesis (porphyrin-containing compound metabolism) in Hymenobacter jeollabukensis.
